# Ribosome - Polystyrenella longa
KEGG pathway plon03010
Organism: Polystyrenella longa (Prokaryotes > Bacteria > Planctomycetota > Polystyrenella)
Derived from the reference map by orthology, which does not show that the pathway is active here.
Only part of this genome's gene assignments is listed here.
Class: Genetic Information Processing > Translation

Genes
rplA (Pla110_35030): large subunit ribosomal protein L1 [K02863]
rplJ (Pla110_35020): large subunit ribosomal protein L10 [K02864]
rplK (Pla110_35040): large subunit ribosomal protein L11 [K02867]
rplN (Pla110_34840): large subunit ribosomal protein L14 [K02874]
rplO (Pla110_34770): large subunit ribosomal protein L15 [K02876]
rplP (Pla110_34870): large subunit ribosomal protein L16 [K02878]
rplQ (Pla110_34710): large subunit ribosomal protein L17 [K02879]
rplR (Pla110_34790): large subunit ribosomal protein L18 [K02881]
rplB (Pla110_34910): large subunit ribosomal protein L2 [K02886]
rplT (Pla110_14770): large subunit ribosomal protein L20 [K02887]
rplU (Pla110_11880): large subunit ribosomal protein L21 [K02888]
rplV (Pla110_34890): large subunit ribosomal protein L22 [K02890]
rplW (Pla110_34920): large subunit ribosomal protein L23 [K02892]
rplX (Pla110_34830): large subunit ribosomal protein L24 [K02895]
ctc (Pla110_14290): large subunit ribosomal protein L25 [K02897]
rpmA (Pla110_31680): large subunit ribosomal protein L27 [K02899]
rpmB (Pla110_16880): large subunit ribosomal protein L28 [K02902]
rpmC (Pla110_34860): large subunit ribosomal protein L29 [K02904]
rplC (Pla110_34940): large subunit ribosomal protein L3 [K02906]
rpmE2 (Pla110_09350): large subunit ribosomal protein L31 [K02909]
rpmG2 (Pla110_35080): large subunit ribosomal protein L33 [K02913]
rpmI (Pla110_14780): large subunit ribosomal protein L35 [K02916]
rpmJ (Pla110_34750): large subunit ribosomal protein L36 [K02919]
rplD (Pla110_34930): large subunit ribosomal protein L4 [K02926]
rplE (Pla110_34820): large subunit ribosomal protein L5 [K02931]
rplL (Pla110_35010): large subunit ribosomal protein L7/L12 [K02935]
rplI (Pla110_14250): large subunit ribosomal protein L9 [K02939]
rpsA_2 (Pla110_20840): small subunit ribosomal protein S1 [K02945]
rpsA_3 (Pla110_45190): 30S ribosomal protein S1 [K02945]
rpsK (Pla110_34730): small subunit ribosomal protein S11 [K02948]
rpsL (Pla110_34980): small subunit ribosomal protein S12 [K02950]
rpsM (Pla110_34740): small subunit ribosomal protein S13 [K02952]
rpsO (Pla110_11970): small subunit ribosomal protein S15 [K02956]
rpsP (Pla110_00760): small subunit ribosomal protein S16 [K02959]
rpsQ (Pla110_34850): small subunit ribosomal protein S17 [K02961]
rpsR (Pla110_07750): small subunit ribosomal protein S18 [K02963]
rpsS (Pla110_34900): small subunit ribosomal protein S19 [K02965]
rpsB (Pla110_39350): small subunit ribosomal protein S2 [K02967]
rpsU (Pla110_37000): small subunit ribosomal protein S21 [K02970]
rpsC (Pla110_34880): small subunit ribosomal protein S3 [K02982]
rpsD (Pla110_28510): small subunit ribosomal protein S4 [K02986]
rpsE (Pla110_34780): small subunit ribosomal protein S5 [K02988]
rpsF (Pla110_14270): small subunit ribosomal protein S6 [K02990]
rpsG (Pla110_34970): small subunit ribosomal protein S7 [K02992]
rpsH (Pla110_34810): small subunit ribosomal protein S8 [K02994]
rpsI (Pla110_11910): small subunit ribosomal protein S9 [K02996]
